GDP-alpha-D-mannose biosynthesis in Puccinia striiformis

Class: Nucleotide-sugar biosynthesis. Proteins placed by automatic annotation (unreviewed entries).

Sub-pathway: alpha-D-mannose 1-phosphate from D-fructose 6-phosphate
Step 1 of 2: mannose-6-phosphate isomerase (EC 5.3.1.8). Genes: PSHT_12052 (A0A2S4UZ85), PSTT_11046 (A0A2S4V1Y2), PSTT_11047 (A0A2S4V1Y4)
  D-mannose 6-phosphate = D-fructose 6-phosphate [RHEA:12356]
Step 2 of 2: phosphomannomutase (EC 5.4.2.8). Genes: PSTT_11863 (A0A2S4UYJ1), PSHT_12100 (A0A2S4UYW5)
  alpha-D-mannose 1-phosphate = D-mannose 6-phosphate [RHEA:11140]

Sub-pathway: GDP-alpha-D-mannose from alpha-D-mannose 1-phosphate (GTP route)
Step 1 of 1: mannose-1-phosphate guanylyltransferase (EC 2.7.7.13). Genes: PSHT_12878 (A0A2S4UTV3), PSTT_07833 (A0A2S4VES2)
  alpha-D-mannose 1-phosphate + GTP + H(+) = GDP-alpha-D-mannose + diphosphate [RHEA:15229]
